A KEGG organism pathway
Organism: Rhinopithecus bieti (black snub-nosed monkey) (Eukaryotes > Animals > Mammals > Primates)
Projected from a reference pathway through KEGG orthologs, so not all of it need apply to this organism.

## Interactions and regulation (reference wiring, genes placed by orthology)
Triiodothyronine indirectly inhibits PRKAA2 group (PRKAA2, PRKAA1, PRKAB2, PRKAB1, PRKAG3, PRKAG2, PRKAG1).
PRKAA2 group indirectly inhibits L-Noradrenaline.
L-Noradrenaline activates ADRB3.
ADRB3 activates GNAS/108541626 [GNAS].
GNAS/108541626 [GNAS] activates ADCY1 group (ADCY1, ADCY2, ADCY3, ADCY4, ADCY5, ADCY6, ADCY7, ADCY8, ADCY9, ADCY10).
ADCY1 group activates 3',5'-Cyclic AMP.
3',5'-Cyclic AMP activates PRKACA group (PRKACA, PRKACB, PRKACG, 108540003 [PKA]).
PRKACA group activates PLIN1, LIPE, CREB1 group (CREB1, CREB3L3, CREB3L4, CREB3, CREB3L1, CREB3L2, CREB5), KDM3A/KDM3B and MAP3K5 by phosphorylation.
MAP3K5 activates MAP2K3 by phosphorylation.
MAP2K3 activates MAPK14 group (MAPK14, MAPK13, MAPK12, MAPK11) by phosphorylation.
MAPK14 group activates PPARGC1A and ATF2 by phosphorylation.
PPARGC1A induces expression of UCP1.
ATF2 induces expression of PPARGC1A, ZNF516/108525140 [ZNF516] and UCP1.
ZNF516/108525140 [ZNF516] binds KDM1A.
KDM3A/KDM3B binds SMARCA4 group (SMARCA4, SMARCA2, SMARCB1, SMARCC2, SMARCC1, SMARCD3, SMARCD2, SMARCD1, SMARCE1, ACTG1, ACTB, ACTL6A, ACTL6B, ARID1A, ARID1B, DPF3, 108538232 [ACTB_G1], 108534449 [DPF1_3]) and PPARG.
KDM3A/KDM3B induces expression of UCP1.
SMARCA4 group binds PPARG.
CREB1 group induces expression of ZNF516/108525140 [ZNF516] and UCP1.
PLIN1 acts indirectly on LIPE.
Anandamide activates CNR1.
CNR1 inhibits ADCY1 group.
2-Arachidonoylglycerol activates CNR1.
PRDM16 binds ZNF516/108525140 [ZNF516] and KDM1A.
Nicotine indirectly inhibits PRKAA2 group.
Estradiol-17beta indirectly inhibits PRKAA2 group.
GCG indirectly inhibits PRKAA2 group.
108517059 [BMP8]/108517065 [BMP8] indirectly inhibits PRKAA2 group.
Fatty acid activates UCP1.
KLB binds FGFR1.
FGFR1 activates FRS2.
FRS2 activates GRB2.
GRB2 activates SOS2/SOS1.
SOS2/SOS1 activates HRAS/KRAS/NRAS.
HRAS/KRAS/NRAS indirectly activates RPS6KA1/RPS6KA2/RPS6KA3.
RPS6KA1/RPS6KA2/RPS6KA3 inhibits TSC1/TSC2 by phosphorylation.
TSC1/TSC2 inhibits RHEB.
RHEB activates RPTOR, MTOR and MLST8.
MTOR binds MLST8.
MTOR activates RPS6KB2/RPS6KB1 by phosphorylation.
RPS6KB2/RPS6KB1 activates 108513197 [RP-S6e]/108540843 [RP-S6e] by phosphorylation.
108513197 [RP-S6e]/108540843 [RP-S6e] induces expression of UCP1.
RPTOR binds MTOR.
NPR1 activates 3',5'-Cyclic GMP.
3',5'-Cyclic GMP activates PRKG2.
PRKG2 activates PLIN1, LIPE and MAPK14 group by phosphorylation.
AKT1S1 inhibits RPTOR and MTOR.

## Genes
SDHB (108515327): succinate dehydrogenase [ubiquinone] iron-sulfur subunit, mitochondrial [K00235; EC 1.3.5.1]
108517325: succinate dehydrogenase (ubiquinone) cytochrome b560 subunit [K00236]
SDHC (108521165): succinate dehydrogenase cytochrome b560 subunit, mitochondrial [K00236]
108530376: succinate dehydrogenase (ubiquinone) cytochrome b560 subunit [K00236]
SDHD (108536453): succinate dehydrogenase [ubiquinone] cytochrome b small subunit, mitochondrial isoform X1 [K00237]
108530603: cytochrome b-c1 complex subunit Rieske, mitochondrial-like [K00411; EC 7.1.1.8]
108530604: cytochrome b-c1 complex subunit Rieske, mitochondrial-like [K00411; EC 7.1.1.8]
108532893: cytochrome b-c1 complex subunit Rieske, mitochondrial [K00411; EC 7.1.1.8]
CYTB (10549379): cytochrome b [K00412]
CYC1 (108536542): ubiquinol-cytochrome c reductase cytochrome c1 subunit [K00413]
UQCRC1 (108527019): ubiquinol-cytochrome c reductase core subunit 1 [K00414]
UQCRC2 (108514155): ubiquinol-cytochrome c reductase core subunit 2 [K00415]
UQCRH (108535631): ubiquinol-cytochrome c reductase subunit 6 [K00416]
UQCRB (108531701): ubiquinol-cytochrome c reductase subunit 7 [K00417]
UQCRQ (108529577): ubiquinol-cytochrome c reductase subunit 8 [K00418]
UQCR10 (108517591): ubiquinol-cytochrome c reductase subunit 9 [K00419]
108514742: ubiquinol-cytochrome c reductase subunit 10 [K00420]
UQCR11 (108530245): ubiquinol-cytochrome c reductase subunit 10 [K00420]
MGLL (108537521): monoglyceride lipase isoform X1 [K01054; EC 3.1.1.23]
ACSL1 (108515610): long-chain-fatty-acid--CoA ligase 1 isoform X1 [K01897; EC 6.2.1.3]
ACSL3 (108520490): LOW QUALITY PROTEIN: long-chain-fatty-acid--CoA ligase 3 [K01897; EC 6.2.1.3]
ACSL6 (108521980): long-chain-fatty-acid--CoA ligase 6 isoform X1 [K01897; EC 6.2.1.3]
108542449: long-chain-fatty-acid--CoA ligase 5 [K01897; EC 6.2.1.3]
ATP8 (10549371): ATP synthase F0 subunit 8 [K02125]
ATP6 (10549372): ATP synthase F0 subunit 6 [K02126]
ATP5PB (108528082): ATP synthase F(0) complex subunit B1, mitochondrial [K02127]
ATP5MC2 (108514651): ATP synthase F(0) complex subunit C2, mitochondrial [K02128]
ATP5MC1 (108516511): ATP synthase F(0) complex subunit C1, mitochondrial [K02128]
ATP5MC3 (108527161): ATP synthase F(0) complex subunit C3, mitochondrial [K02128]
ATP5ME (108524386): ATP synthase subunit e, mitochondrial [K02129]
108534001: F-type H+-transporting ATPase subunit f [K02130]
ATP5MF (108538147): ATP synthase subunit f, mitochondrial isoform X1 [K02130]
ATP5PF (108518287): ATP synthase-coupling factor 6, mitochondrial [K02131]
108513794: F-type H+-transporting ATPase subunit alpha [K02132]
ATP5F1A (108519025): ATP synthase subunit alpha, mitochondrial [K02132]
ATP5F1B (108516042): ATP synthase subunit beta, mitochondrial [K02133; EC 7.1.2.2]
ATP5F1D (108530260): ATP synthase subunit delta, mitochondrial [K02134]
ATP5F1E (108541621): ATP synthase subunit epsilon, mitochondrial [K02135]
ATP5F1C (108529918): LOW QUALITY PROTEIN: ATP synthase subunit gamma, mitochondrial [K02136]
ATP5PO (108536866): ATP synthase subunit O, mitochondrial [K02137]
ATP5PD (108537436): ATP synthase subunit d, mitochondrial [K02138]
ATP5MG (108536382): ATP synthase subunit g, mitochondrial [K02140]
ATP5MGL (108543559): ATP synthase subunit g 2, mitochondrial [K02140]
COX1 (10549369): cytochrome c oxidase subunit I [K02256; EC 7.1.1.9]
COX10 (108542393): protoheme IX farnesyltransferase, mitochondrial [K02257; EC 2.5.1.141]
COX11 (108515738): cytochrome c oxidase assembly protein COX11, mitochondrial isoform X1 [K02258]
COX15 (108535008): cytochrome c oxidase assembly protein COX15 homolog isoform X1 [K02259; EC 1.17.99.9]
COX17 (108541849): cytochrome c oxidase copper chaperone [K02260]
COX2 (10549370): cytochrome c oxidase subunit II [K02261]
COX3 (10549373): cytochrome c oxidase subunit III [K02262]
COX4I1 (108521006): cytochrome c oxidase subunit 4 [K02263]
COX4I2 (108524146): cytochrome c oxidase subunit 4 [K02263]
COX5A (108531483): cytochrome c oxidase subunit 5a [K02264]
COX5B (108529477): cytochrome c oxidase subunit 5b [K02265]
COX6A2 (108527757): cytochrome c oxidase subunit 6a [K02266]
COX6A1 (108529661): cytochrome c oxidase subunit 6a [K02266]
COX6B1 (108512335): cytochrome c oxidase subunit 6b [K02267]
COX6B2 (108542547): cytochrome c oxidase subunit 6b [K02267]
108526140: cytochrome c oxidase subunit 6c [K02268]
COX6C (108536532): cytochrome c oxidase subunit 6c [K02268]
108538160: cytochrome c oxidase subunit 6c [K02268]
108541227: cytochrome c oxidase subunit 6c [K02268]
108543345: cytochrome c oxidase subunit 6c [K02268]
COX7A2L (108513215): cytochrome c oxidase subunit 7a [K02270]
108513938: cytochrome c oxidase subunit 7a [K02270]
COX7A2 (108535228): cytochrome c oxidase subunit 7a [K02270]
108542554: cytochrome c oxidase subunit 7a [K02270]
108519915: cytochrome c oxidase subunit 7b [K02271]
COX7B2 (108530029): cytochrome c oxidase subunit 7b [K02271]
108535638: cytochrome c oxidase subunit 7b [K02271]
108516634: cytochrome c oxidase subunit 7c [K02272]
108517636: cytochrome c oxidase subunit 7c [K02272]
108518799: cytochrome c oxidase subunit 7c [K02272]
108523175: cytochrome c oxidase subunit 7c [K02272]
108525816: cytochrome c oxidase subunit 7c [K02272]
108527083: cytochrome c oxidase subunit 7c [K02272]
108530984: cytochrome c oxidase subunit 7c [K02272]
108531248: cytochrome c oxidase subunit 7c [K02272]
108538456: cytochrome c oxidase subunit 7c [K02272]
108540721: cytochrome c oxidase subunit 7c [K02272]
108541117: cytochrome c oxidase subunit 7c [K02272]
108542095: cytochrome c oxidase subunit 7c [K02272]
108542119: cytochrome c oxidase subunit 7c [K02272]
COX8C (108519118): cytochrome c oxidase subunit 8 [K02273]
COX8A (108525188): cytochrome c oxidase subunit 8 [K02273]
HRAS (108543525): GTPase HRas isoform X1 [K02833]
108513197: small subunit ribosomal protein S6e [K02991]
108540843: small subunit ribosomal protein S6e [K02991]
SOS2 (108513636): son of sevenless homolog 2 [K03099]
SOS1 (108520869): son of sevenless homolog 1 [K03099]
ND1 (10549380): NADH dehydrogenase subunit 1 [K03878; EC 7.1.1.2]
ND2 (10549368): NADH dehydrogenase subunit 2 [K03879; EC 7.1.1.2]
ND3 (10549374): NADH dehydrogenase subunit 3 [K03880; EC 7.1.1.2]
ND4 (10549376): NADH dehydrogenase subunit 4 [K03881; EC 7.1.1.2]
ND4L (10549375): NADH dehydrogenase subunit 4L [K03882; EC 7.1.1.2]
ND5 (10549377): NADH dehydrogenase subunit 5 [K03883; EC 7.1.1.2]
ND6 (10549378): NADH dehydrogenase subunit 6 [K03884; EC 7.1.1.2]
NDUFS1 (108543433): NADH-ubiquinone oxidoreductase 75 kDa subunit, mitochondrial [K03934; EC 7.1.1.2]
NDUFS2 (108521164): NADH dehydrogenase [ubiquinone] iron-sulfur protein 2, mitochondrial [K03935; EC 7.1.1.2]
NDUFS3 (108524673): NADH dehydrogenase [ubiquinone] iron-sulfur protein 3, mitochondrial isoform X1 [K03936; EC 7.1.1.2]
NDUFS4 (108516683): LOW QUALITY PROTEIN: NADH dehydrogenase [ubiquinone] iron-sulfur protein 4, mitochondrial [K03937]
108512485: NADH dehydrogenase (ubiquinone) Fe-S protein 5 [K03938]
108514381: NADH dehydrogenase (ubiquinone) Fe-S protein 5 [K03938]
108515730: NADH dehydrogenase (ubiquinone) Fe-S protein 5 [K03938]
NDUFS5 (108518004): NADH dehydrogenase [ubiquinone] iron-sulfur protein 5 [K03938]
108542935: NADH dehydrogenase (ubiquinone) Fe-S protein 5 [K03938]
NDUFS6 (108522161): NADH dehydrogenase [ubiquinone] iron-sulfur protein 6, mitochondrial [K03939]
NDUFS7 (108530254): NADH dehydrogenase [ubiquinone] iron-sulfur protein 7, mitochondrial isoform X1 [K03940; EC 7.1.1.2]
NDUFS8 (108518677): NADH dehydrogenase [ubiquinone] iron-sulfur protein 8, mitochondrial isoform X1 [K03941; EC 7.1.1.2]
NDUFV1 (108518679): NADH dehydrogenase [ubiquinone] flavoprotein 1, mitochondrial [K03942; EC 7.1.1.2]
NDUFV2 (108525115): NADH dehydrogenase [ubiquinone] flavoprotein 2, mitochondrial [K03943; EC 7.1.1.2]
NDUFV3 (108517346): NADH dehydrogenase [ubiquinone] flavoprotein 3, mitochondrial isoform X1 [K03944]
108526355: NADH dehydrogenase (ubiquinone) 1 alpha subcomplex subunit 1 [K03945]
108536327: NADH dehydrogenase (ubiquinone) 1 alpha subcomplex subunit 1 [K03945]
NDUFA2 (108541984): NADH dehydrogenase [ubiquinone] 1 alpha subcomplex subunit 2 [K03946]
NDUFA3 (108529459): NADH dehydrogenase [ubiquinone] 1 alpha subcomplex subunit 3 isoform X1 [K03947]
COXFA4 (108512012): cytochrome c oxidase subunit NDUFA4 [K03948]
COXFA4L2 (108519700): NADH dehydrogenase [ubiquinone] 1 alpha subcomplex subunit 4-like 2 [K03948]
108530843: NADH dehydrogenase (ubiquinone) 1 alpha subcomplex subunit 4 [K03948]
108515311: NADH dehydrogenase (ubiquinone) 1 alpha subcomplex subunit 5 [K03949]
108530974: NADH dehydrogenase (ubiquinone) 1 alpha subcomplex subunit 5 [K03949]
NDUFA6 (108543568): LOW QUALITY PROTEIN: NADH dehydrogenase [ubiquinone] 1 alpha subcomplex subunit 6 [K03950]
NDUFA7 (108534515): NADH dehydrogenase [ubiquinone] 1 alpha subcomplex subunit 7 [K03951]
NDUFA8 (108537102): NADH dehydrogenase [ubiquinone] 1 alpha subcomplex subunit 8 isoform X1 [K03952]
NDUFA9 (108536503): NADH dehydrogenase [ubiquinone] 1 alpha subcomplex subunit 9, mitochondrial [K03953]
NDUFA10 (108531931): NADH dehydrogenase [ubiquinone] 1 alpha subcomplex subunit 10, mitochondrial isoform X1 [K03954]
108532675: NADH dehydrogenase (ubiquinone) 1 alpha subcomplex subunit 10 [K03954]
NDUFAB1 (108538844): acyl carrier protein, mitochondrial [K03955]
NDUFA11 (108526312): NADH dehydrogenase [ubiquinone] 1 alpha subcomplex subunit 11 isoform X1 [K03956]
NDUFB1 (108519146): NADH dehydrogenase [ubiquinone] 1 beta subcomplex subunit 1 [K03957]
NDUFB2 (108541536): NADH dehydrogenase [ubiquinone] 1 beta subcomplex subunit 2, mitochondrial isoform X1 [K03958]
NDUFB3 (108532175): NADH dehydrogenase [ubiquinone] 1 beta subcomplex subunit 3 [K03959]
108534879: NADH dehydrogenase (ubiquinone) 1 beta subcomplex subunit 3 [K03959]
108516239: NADH dehydrogenase (ubiquinone) 1 beta subcomplex subunit 4 [K03960]
NDUFB4 (108541689): NADH dehydrogenase [ubiquinone] 1 beta subcomplex subunit 4 [K03960]
NDUFB5 (108532882): NADH dehydrogenase [ubiquinone] 1 beta subcomplex subunit 5, mitochondrial isoform X1 [K03961]
NDUFB6 (108529800): NADH dehydrogenase [ubiquinone] 1 beta subcomplex subunit 6 isoform X1 [K03962]
NDUFB7 (108514796): NADH dehydrogenase [ubiquinone] 1 beta subcomplex subunit 7 [K03963]
108526074: NADH dehydrogenase (ubiquinone) 1 beta subcomplex subunit 7 [K03963]
108537065: NADH dehydrogenase (ubiquinone) 1 beta subcomplex subunit 7 [K03963]
108538409: NADH dehydrogenase (ubiquinone) 1 beta subcomplex subunit 7 [K03963]
108519781: NADH dehydrogenase (ubiquinone) 1 beta subcomplex subunit 8 [K03964]
NDUFB8 (108535273): NADH dehydrogenase [ubiquinone] 1 beta subcomplex subunit 8, mitochondrial [K03964]
NDUFB9 (108538081): NADH dehydrogenase [ubiquinone] 1 beta subcomplex subunit 9 [K03965]
NDUFB10 (108519410): NADH dehydrogenase [ubiquinone] 1 beta subcomplex subunit 10 [K03966]
NDUFC1 (108522756): NADH dehydrogenase [ubiquinone] 1 subunit C1, mitochondrial [K03967]
NDUFC2 (108543209): NADH dehydrogenase [ubiquinone] 1 subunit C2 [K03968]
ADRB3 (108513564): LOW QUALITY PROTEIN: beta-3 adrenergic receptor [K04143]
CNR1 (108515682): cannabinoid receptor 1 isoform X1 [K04277]
PRKACA (108514761): cAMP-dependent protein kinase catalytic subunit alpha [K04345; EC 2.7.11.11]
PRKACB (108527683): cAMP-dependent protein kinase catalytic subunit beta isoform X1 [K04345; EC 2.7.11.11]
PRKACG (108530264): cAMP-dependent protein kinase catalytic subunit gamma [K04345; EC 2.7.11.11]
108540003: cAMP-dependent protein kinase catalytic subunit alpha-like [K04345; EC 2.7.11.11]
FGFR1 (108512401): fibroblast growth factor receptor 1 isoform X1 [K04362; EC 2.7.10.1]
GRB2 (108537414): growth factor receptor-bound protein 2 [K04364]
RPS6KA1 (108518200): ribosomal protein S6 kinase alpha-1 isoform X1 [K04373; EC 2.7.11.1]
RPS6KA2 (108527968): ribosomal protein S6 kinase alpha-2 isoform X1 [K04373; EC 2.7.11.1]
RPS6KA3 (108537467): LOW QUALITY PROTEIN: ribosomal protein S6 kinase alpha-3 [K04373; EC 2.7.11.1]
MAP3K5 (108522968): mitogen-activated protein kinase kinase kinase 5 [K04426; EC 2.7.11.25]
MAP2K3 (108521513): dual specificity mitogen-activated protein kinase kinase 3 isoform X1 [K04432; EC 2.7.12.2]
MAPK14 (108528326): mitogen-activated protein kinase 14 isoform X1 [K04441; EC 2.7.11.24]
MAPK13 (108528327): mitogen-activated protein kinase 13 [K04441; EC 2.7.11.24]
MAPK12 (108539403): mitogen-activated protein kinase 12 isoform X1 [K04441; EC 2.7.11.24]
MAPK11 (108539422): mitogen-activated protein kinase 11 [K04441; EC 2.7.11.24]
ATF2 (108527163): LOW QUALITY PROTEIN: cyclic AMP-dependent transcription factor ATF-2 [K04450]
GNAS (108541624): guanine nucleotide-binding protein G(s) subunit alpha isoforms XLas isoform X1 [K04632]
108541626: neuroendocrine secretory protein 55 [K04632]
RPS6KB2 (108518621): ribosomal protein S6 kinase beta-2 isoform X1 [K04688; EC 2.7.11.1]
RPS6KB1 (108533071): LOW QUALITY PROTEIN: ribosomal protein S6 kinase beta-1 [K04688; EC 2.7.11.1]
GCG (108541419): glucagon [K05259]
ACTG1 (108534125): actin, cytoplasmic 2 [K05692]
108538232: LOW QUALITY PROTEIN: actin-like [K05692]
ACTB (108538237): actin, cytoplasmic 1 [K05692]
CREB1 (108540349): cyclic AMP-responsive element-binding protein 1 isoform X1 [K05870]
LIPE (108513895): hormone-sensitive lipase isoform X1 [K07188; EC 3.1.1.79]
PRKAA2 (108532936): 5'-AMP-activated protein kinase catalytic subunit alpha-2 [K07198; EC 2.7.11.31]
PRKAA1 (108544746): 5'-AMP-activated protein kinase catalytic subunit alpha-1 isoform X1 [K07198; EC 2.7.11.31]
PRKAB2 (108517082): 5'-AMP-activated protein kinase subunit beta-2 [K07199]
PRKAB1 (108534006): 5'-AMP-activated protein kinase subunit beta-1 isoform X1 [K07199]
PRKAG3 (108518487): 5'-AMP-activated protein kinase subunit gamma-3 isoform X1 [K07200]
PRKAG2 (108523111): 5'-AMP-activated protein kinase subunit gamma-2 [K07200]
PRKAG1 (108543920): 5'-AMP-activated protein kinase subunit gamma-1 isoform X1 [K07200]
PPARGC1A (108526071): peroxisome proliferator-activated receptor gamma coactivator 1-alpha isoform X1 [K07202]
MTOR (108539366): serine/threonine-protein kinase mTOR isoform X1 [K07203; EC 2.7.11.1]
RPTOR (108534267): regulatory-associated protein of mTOR [K07204]
TSC1 (108513580): hamartin isoform X1 [K07206]
TSC2 (108519399): tuberin isoform X1 [K07207]
RHEB (108523126): GTP-binding protein Rheb [K07208]
KRAS (108523748): GTPase KRas isoform X1 [K07827]
NRAS (108528122): GTPase NRas [K07828]
ADCY1 (108534793): adenylate cyclase type 1 isoform X1 [K08041; EC 4.6.1.1]
ADCY2 (108536960): adenylate cyclase type 2 isoform X1 [K08042; EC 4.6.1.1]
ADCY3 (108543021): adenylate cyclase type 3 isoform X1 [K08043; EC 4.6.1.1]
ADCY4 (108540946): adenylate cyclase type 4 isoform X1 [K08044; EC 4.6.1.1]
ADCY5 (108517430): LOW QUALITY PROTEIN: adenylate cyclase type 5 [K08045; EC 4.6.1.1]
ADCY6 (108543933): adenylate cyclase type 6 [K08046; EC 4.6.1.1]
ADCY7 (108522948): adenylate cyclase type 7 isoform X1 [K08047; EC 4.6.1.1]
ADCY8 (108514094): adenylate cyclase type 8 [K08048; EC 4.6.1.1]
ADCY9 (108538326): adenylate cyclase type 9 isoform X1 [K08049; EC 4.6.1.1]
MLST8 (108519453): target of rapamycin complex subunit LST8 [K08266]
PPARG (108517991): peroxisome proliferator-activated receptor gamma [K08530]
CPT1A (108538087): carnitine O-palmitoyltransferase 1, liver isoform [K08765; EC 2.3.1.21]
CPT2 (108531224): carnitine O-palmitoyltransferase 2, mitochondrial [K08766; EC 2.3.1.21]
PLIN1 (108521418): perilipin-1 [K08768]
UCP1 (108530648): solute carrier family 25 (mitochondrial uncoupling protein), member 7 [K08769]
NDUFAF3 (108527009): NADH dehydrogenase [ubiquinone] 1 alpha subcomplex assembly factor 3 isoform X1 [K09008]
CREB5 (108535460): cyclic AMP-responsive element-binding protein 5 isoform X1 [K09047]
CREB3L3 (108512141): cyclic AMP-responsive element-binding protein 3-like protein 3 isoform X1 [K09048]
CREB3L4 (108518846): cyclic AMP-responsive element-binding protein 3-like protein 4 [K09048]
CREB3 (108518996): LOW QUALITY PROTEIN: cyclic AMP-responsive element-binding protein 3 [K09048]
CREB3L1 (108519245): cyclic AMP-responsive element-binding protein 3-like protein 1 [K09048]
CREB3L2 (108542557): cyclic AMP-responsive element-binding protein 3-like protein 2 [K09048]
ADCY10 (108526738): adenylate cyclase type 10 isoform X1 [K11265; EC 4.6.1.1]
ACTL6A (108532860): actin-like protein 6A isoform X1 [K11340]
NDUFB11 (108523036): LOW QUALITY PROTEIN: NADH dehydrogenase [ubiquinone] 1 beta subcomplex subunit 11, mitochondrial [K11351]
NDUFA12 (108521802): NADH dehydrogenase [ubiquinone] 1 alpha subcomplex subunit 12 [K11352]
NDUFA13 (108515623): LOW QUALITY PROTEIN: NADH dehydrogenase [ubiquinone] 1 alpha subcomplex subunit 13 [K11353]
SIRT6 (108512132): NAD-dependent protein deacetylase sirtuin-6 isoform X1 [K11416; EC 2.3.1.286]
KDM1A (108538436): lysine-specific histone demethylase 1A isoform X1 [K11450; EC 1.14.99.66]
SMARCA4 (108527933): transcription activator BRG1 isoform X1 [K11647; EC 5.6.2.-]
SMARCA2 (108536599): probable global transcription activator SNF2L2 isoform X1 [K11647; EC 5.6.2.-]
SMARCB1 (108540425): SWI/SNF-related matrix-associated actin-dependent regulator of chromatin subfamily B member 1 isoform X1 [K11648]
SMARCC2 (108516007): SWI/SNF complex subunit SMARCC2 isoform X1 [K11649]
SMARCC1 (108517653): LOW QUALITY PROTEIN: SWI/SNF complex subunit SMARCC1 [K11649]
SMARCD3 (108532541): LOW QUALITY PROTEIN: SWI/SNF-related matrix-associated actin-dependent regulator of chromatin subfamily D member 3 [K11650]
SMARCD2 (108536275): SWI/SNF-related matrix-associated actin-dependent regulator of chromatin subfamily D member 2 isoform X1 [K11650]
SMARCD1 (108543923): SWI/SNF-related matrix-associated actin-dependent regulator of chromatin subfamily D member 1 isoform X1 [K11650]
SMARCE1 (108534710): SWI/SNF-related matrix-associated actin-dependent regulator of chromatin subfamily E member 1 isoform X1 [K11651]
ACTL6B (108538215): actin-like protein 6B [K11652]
ARID1A (108518151): LOW QUALITY PROTEIN: AT-rich interactive domain-containing protein 1A [K11653]
ARID1B (108542388): AT-rich interactive domain-containing protein 1B isoform X1 [K11653]
NPR1 (108518838): atrial natriuretic peptide receptor 1 isoform X1 [K12323; EC 4.6.1.2]
NPPA (108539363): LOW QUALITY PROTEIN: natriuretic peptides A [K12334]
NPPB (108539333): natriuretic peptides B [K12335]
FRS2 (108543547): fibroblast growth factor receptor substrate 2 [K12461]
SLC25A20 (108526933): solute carrier family 25 (mitochondrial carnitine/acylcarnitine transporter), member 20 [K15109]
KDM3A (108523299): lysine-specific demethylase 3A [K15601; EC 1.14.11.65]
KDM3B (108541694): LOW QUALITY PROTEIN: lysine-specific demethylase 3B [K15601; EC 1.14.11.65]
AKT1S1 (108535813): proline-rich AKT1 substrate 1 isoform X1 [K16184]
108517059: bone morphogenetic protein 8 [K16622]
108517065: bone morphogenetic protein 8 [K16622]
PNPLA2 (108513010): patatin-like phospholipase domain-containing protein 2 isoform X1 [K16816; EC 3.1.1.3]
COX18 (108523443): mitochondrial inner membrane protein COX18 isoform X1 [K17797]
NDUFAF1 (108544343): complex I intermediate-associated protein 30, mitochondrial isoform X1 [K18159]
NDUFAF2 (108515469): LOW QUALITY PROTEIN: mimitin, mitochondrial [K18160]
NDUFAF4 (108538595): NADH dehydrogenase [ubiquinone] 1 alpha subcomplex assembly factor 4 [K18161]
NDUFAF5 (108527878): LOW QUALITY PROTEIN: NADH dehydrogenase [ubiquinone] 1 alpha subcomplex assembly factor 5 [K18162; EC 2.1.1.-]
NDUFAF6 (108539881): NADH dehydrogenase (ubiquinone) complex I, assembly factor 6 [K18163]
NDUFAF7 (108520880): NADH dehydrogenase [ubiquinone] complex I, assembly factor 7 isoform X1 [K18164]
COA1 (108544018): cytochrome c oxidase assembly factor 1 homolog isoform X1 [K18173]
COA3 (108526774): cytochrome c oxidase assembly factor 3 homolog, mitochondrial isoform X1 [K18175]
108537835: LOW QUALITY PROTEIN: cytochrome c oxidase assembly factor 3 homolog, mitochondrial-like [K18175]
108526108: cytochrome c oxidase assembly factor 4 homolog, mitochondrial [K18177]
COA4 (108537641): cytochrome c oxidase assembly factor 4 homolog, mitochondrial [K18177]
COA5 (108529488): cytochrome c oxidase assembly factor 5 [K18178]
COA6 (108518980): cytochrome c oxidase assembly factor 6 homolog isoform X1 [K18179]
COA7 (108531235): cytochrome c oxidase assembly factor 7 isoform X1 [K18180]
COX14 (108543925): cytochrome c oxidase assembly protein COX14 [K18181]
COX16 (108536198): LOW QUALITY PROTEIN: cytochrome c oxidase assembly protein COX16 homolog, mitochondrial [K18182]
COX19 (108542320): cytochrome c oxidase assembly protein COX19 [K18183]
COX20 (108528552): cytochrome c oxidase protein 20 homolog isoform X1 [K18184]
PRKG2 (108543451): cGMP-dependent protein kinase 2 [K19477; EC 2.7.11.12]
108539398: carnitine O-palmitoyltransferase 1, muscle isoform-like [K19523; EC 2.3.1.21]
CPT1C (108535821): carnitine O-palmitoyltransferase 1, brain isoform isoform X1 [K19524; EC 2.3.1.21]
108534449: zinc finger protein neuro-d4-like [K22198]
DPF3 (108536210): zinc finger protein DPF3 isoform X1 [K22198]
KLB (108536749): beta-klotho [K22404]
PRDM16 (108535988): LOW QUALITY PROTEIN: PR domain zinc finger protein 16 [K22410; EC 2.1.1.367]
ZNF516 (108525025): LOW QUALITY PROTEIN: zinc finger protein 516 [K22411]
108525140: zinc finger protein 516 [K22411]
NDUFAF8 (108534128): uncharacterized protein C17orf89 homolog isoform X1 [K24726]

Name of this pathway: Thermogenesis - Rhinopithecus bieti (black snub-nosed monkey)
KEGG pathway rbb04714
Class: Organismal Systems > Environmental adaptation
